L-lysine biosynthesis via DAP pathway in Corticimicrobacter populi

Class: Amino-acid biosynthesis. Proteins placed by automatic annotation (unreviewed entries).

Sub-pathway: (S)-tetrahydrodipicolinate from L-aspartate
Step 1 of 4: aspartate kinase (EC 2.7.2.4). Genes: DD235_11750 (A0A2V1K1T0)
  L-aspartate + ATP = 4-phospho-L-aspartate + ADP [RHEA:23776]
Step 2 of 4: aspartate-semialdehyde dehydrogenase (EC 1.2.1.11). Genes: asd (DD235_09405, A0A2V1JZK3)
  L-aspartate 4-semialdehyde + phosphate + NADP(+) = 4-phospho-L-aspartate + NADPH + H(+) [RHEA:24284]
Step 3 of 4: 4-hydroxy-tetrahydrodipicolinate synthase (EC 4.3.3.7). Genes: dapA (DD235_07505, A0A2V1K1Z2)
  L-aspartate 4-semialdehyde + pyruvate = (2S,4S)-4-hydroxy-2,3,4,5-tetrahydrodipicolinate + H2O + H(+) [RHEA:34171]
Step 4 of 4: 4-hydroxy-tetrahydrodipicolinate reductase (EC 1.17.1.8). Genes: dapB (DD235_06860, A0A2V1K3A3)
  (S)-2,3,4,5-tetrahydrodipicolinate + NAD(+) + H2O = (2S,4S)-4-hydroxy-2,3,4,5-tetrahydrodipicolinate + NADH + H(+) [RHEA:35323]
  (S)-2,3,4,5-tetrahydrodipicolinate + NADP(+) + H2O = (2S,4S)-4-hydroxy-2,3,4,5-tetrahydrodipicolinate + NADPH + H(+) [RHEA:35331]

Sub-pathway: LL-2,6-diaminopimelate from (S)-tetrahydrodipicolinate (succinylase route)
Step 1 of 3: 2,3,4,5-tetrahydropyridine-2,6-dicarboxylate N-succinyltransferase (EC 2.3.1.117). Genes: dapD (DD235_03810, A0A2V1K4X0)
  (S)-2,3,4,5-tetrahydrodipicolinate + succinyl-CoA + H2O = (S)-2-succinylamino-6-oxoheptanedioate + CoA [RHEA:17325]

Sub-pathway: DL-2,6-diaminopimelate from LL-2,6-diaminopimelate
Step 1 of 1: diaminopimelate epimerase (EC 5.1.1.7). Genes: dapF (DD235_14045, A0A2V1K064)
  (2S,6S)-2,6-diaminopimelate = meso-2,6-diaminopimelate [RHEA:15393]

Sub-pathway: L-lysine from DL-2,6-diaminopimelate
Step 1 of 1: diaminopimelate decarboxylase (EC 4.1.1.20). Genes: lysA (DD235_13455, A0A2V1JZW8)
  meso-2,6-diaminopimelate + H(+) = L-lysine + CO2 [RHEA:15101]
